Predicted complex CD226-IFITM1-TMEM128
Organism: Homo sapiens
Complex Portal accession: CPX-19006

Components:
- IFITM1 (Interferon-induced transmembrane protein 1, UniProt P13164)
- CD226 (CD226 antigen, UniProt Q15762)
- TMEM128 (Transmembrane protein 128, UniProt Q5BJH2)

hu.MAP: huMAP3_09535.1
Evidence: machine learning method evidence used in automatic assertion (ECO:0008004)